Organism: Desulfitobacterium hafniense DCB-2. Proteins placed by automatic annotation (unreviewed entries).

Sub-pathway: L-tryptophan from chorismate
Step 4 of 5: indole-3-glycerol-phosphate synthase (EC 4.1.1.48). Genes: Dhaf_4370 (B8FVH3)
  1-(2-carboxyphenylamino)-1-deoxy-D-ribulose 5-phosphate + H(+) = (1S,2R)-1-C-(indol-3-yl)glycerol 3-phosphate + CO2 + H2O [RHEA:23476]
Step 5 of 5: tryptophan synthase (EC 4.2.1.20). Genes: trpB (Dhaf_4373, B8FVH6), trpA (Dhaf_4374, B8FVH7)
  (1S,2R)-1-C-(indol-3-yl)glycerol 3-phosphate + L-serine = D-glyceraldehyde 3-phosphate + L-tryptophan + H2O [RHEA:10532]

Pathway: L-tryptophan biosynthesis (amino-acid biosynthesis) in Desulfitobacterium hafniense DCB-2.
